# RNA degradation - Winmispira thermophila DSM 6192
KEGG pathway sta03018
Organism: Winmispira thermophila DSM 6192 (Prokaryotes > Bacteria > Spirochaetota > Winmispira)
The steps and any description are KEGG's general ones. This genome's genes are matched to them by orthology.
Class: Genetic Information Processing > Folding, sorting and degradation

Genes:
  STHERM_c20080: enolase [K01689; EC 4.2.1.11]
  STHERM_c11130: polyribonucleotide nucleotidyltransferase [K00962; EC 2.7.7.8]
  STHERM_c16690: hypothetical protein [K05592; EC 5.6.2.7]
  STHERM_c19890: transcription termination factor Rho [K03628]
  STHERM_c13030: HDIG domain protein [K18682; EC 3.1.-.-]
  STHERM_c02670: diphosphate--fructose-6-phosphate 1-phosphotransferase [K00850; EC 2.7.1.11]
  dnaK (STHERM_c18690): chaperone protein Dank [K04043]
  STHERM_c19970: 60 kDa chaperonin [K04077; EC 5.6.1.7]
  STHERM_c22130: polyphosphate kinase [K00937; EC 2.7.4.1]
  STHERM_c00550: hypothetical protein [K00970; EC 2.7.7.19]
  STHERM_c15790: polyA polymerase family protein [K00970; EC 2.7.7.19]
